Organism: Saccharum spontaneum
Source: MapMan bin assignment (PLAZA 5.0)

Genes assigned to this bin (4):
Sspon.01G0050770-1C, Sspon.05G0027460-1B, Sspon.05G0027460-1P, Sspon.05G0034040-1C

MapMan bin: Protein modification > targeting peptide maturation > mitochondrion > IMP inner mitochondrial membrane signal peptidase heterodimer > component IMP2
Identifier: 18.11.2.1.2
Parent bin: Protein modification > targeting peptide maturation > mitochondrion > IMP inner mitochondrial membrane signal peptidase heterodimer
